A KEGG organism pathway
Organism: Macrosteles quadrilineatus (aster leafhopper) (Eukaryotes > Animals > Insects > other Insecta)
Genes are placed on KEGG's reference pathway by orthology. The organism may not use every step.

Reactions
  Phosphatidate => 1,2-Diacyl-sn-glycerol. Phosphatidate + H2O <=> 1,2-Diacyl-sn-glycerol + Orthophosphate (R02239, EC 3.1.3.4). Catalysed by phospholipid phosphatase: 128996387, 128996496, 128996702, 128996789, 129005177; phosphatidate phosphatase LPIN: Lpin (128988874).
  1,2-Diacyl-sn-glycerol => Phosphatidate. ATP + 1,2-Diacyl-sn-glycerol <=> ADP + Phosphatidate (R02240, EC 2.7.1.107). Catalysed by diacylglycerol kinase (ATP): 128985492, 128988706, 128988761, 128991332, 128991546, 128992764, 129000820.
  sn-Glycerol 3-phosphate <=> Glycerone phosphate. sn-Glycerol 3-phosphate + NAD+ <=> Glycerone phosphate + NADH + H+ (R00842, EC 1.1.1.8). Catalysed by glycerol-3-phosphate dehydrogenase (NAD+): 128995295, Gpdh1 (128999173), 129003587.
  Glycerone phosphate => Acylglycerone phosphate. Acyl-CoA + Glycerone phosphate <=> CoA + Acylglycerone phosphate (R01013, EC 2.3.1.42). Catalysed by glyceronephosphate O-acyltransferase: Dhap-at (129000038).
  1-Acyl-sn-glycerol 3-phosphate => Phosphatidate. Phosphatidate + CoA <=> 1-Acyl-sn-glycerol 3-phosphate + Acyl-CoA (R02241, EC 2.3.1.51). Catalysed by lysophosphatidate acyltransferase: 128991389, 128991390, Agpat1 (128992321); lysocardiolipin and lysophospholipid acyltransferase: 128990118; lysophospholipid acyltransferase 1/2: 128988609, 128988950; lysophosphatidic acid acyltransferase / lysophosphatidylinositol acyltransferase: 128985581, 128986509.
  sn-Glycerol 3-phosphate <=> Glycerone phosphate. sn-Glycerol 3-phosphate + FAD <=> Glycerone phosphate + FADH2 (R00848, EC 1.1.5.3). Catalysed by glycerol-3-phosphate dehydrogenase: 128999366.
  sn-Glycerol 3-phosphate => 1-Acyl-sn-glycerol 3-phosphate. sn-Glycerol 3-phosphate + Acyl-CoA <=> 1-Acyl-sn-glycerol 3-phosphate + CoA (R00851, EC 2.3.1.15). Catalysed by glycerol-3-phosphate O-acyltransferase 1/2: mino (128983573); glycerol-3-phosphate O-acyltransferase 3/4: Gpat4 (128993097).
  Phosphatidylethanolamine => Ethanolamine phosphate + 1,2-Diacyl-sn-glycerol. Phosphatidylethanolamine + H2O <=> 1,2-Diacyl-sn-glycerol + Ethanolamine phosphate (R02052, EC 3.1.4.62). Catalysed by ceramide phosphoethanolamine synthase / phosphatidylethanolamine phospholipase C: 128986254.
  1-Acyl-sn-glycero-3-phosphoethanolamine => Phosphatidylethanolamine. Phosphatidylethanolamine + CoA <=> 1-Acyl-sn-glycero-3-phosphoethanolamine + Acyl-CoA (R04480, EC 2.3.1.23). Catalysed by lysophospholipid acyltransferase 1/2: 128988609, 128988950.
  Monolysocardiolipin => Cardiolipin. Acyl-CoA + Monolysocardiolipin <=> CoA + Cardiolipin (R09037, EC 2.3.1.-). Catalysed by lysocardiolipin and lysophospholipid acyltransferase: 128990118.
  1-Acylglycerophosphoinositol => 1-Phosphatidyl-D-myo-inositol. Acyl-CoA + 1-Acylglycerophosphoinositol <=> CoA + 1-Phosphatidyl-D-myo-inositol (R09034, EC 2.3.1.-). Catalysed by lysocardiolipin and lysophospholipid acyltransferase: 128990118; lysophosphatidic acid acyltransferase / lysophosphatidylinositol acyltransferase: 128985581, 128986509.
  1-Acyl-sn-glycero-3-phosphoserine => Phosphatidylserine. Acyl-CoA + 1-Acyl-sn-glycero-3-phosphoserine <=> CoA + Phosphatidylserine (R09035, EC 2.3.1.-). Catalysed by lysophospholipid acyltransferase 1/2: 128988609, 128988950.
  1-Acyl-sn-glycero-3-phosphoglycerol => Phosphatidylglycerol. Acyl-CoA + 1-Acyl-sn-glycero-3-phosphoglycerol <=> CoA + Phosphatidylglycerol (R09036, EC 2.3.1.-). Catalysed by lysocardiolipin and lysophospholipid acyltransferase: 128990118.

This pathway is Glycerophospholipid metabolism - Macrosteles quadrilineatus (aster leafhopper).
KEGG pathway mqu00564
Class: Metabolism > Lipid metabolism

Modules complete in this genome
  Phosphatidylethanolamine (PE) biosynthesis, ethanolamine => PE (M00092)
